A KEGG organism pathway
Organism: Penaeus japonicus (kuruma prawn) (Eukaryotes > Animals > other Arthropods > Crustaceans)
Projected from a reference pathway through KEGG orthologs, so not all of it need apply to this organism.

Reactions:
* Phosphatidylcholine <=> Arachidonate. Phosphatidylcholine + H2O <=> 1-Acyl-sn-glycero-3-phosphocholine + Arachidonate (R01317, EC 3.1.1.4). Catalysed by secretory phospholipase A2: LOC122245711 (122245711), LOC122247463 (122247463), LOC122248070 (122248070), LOC122251261 (122251261), LOC122261530 (122261530), LOC122265343 (122265343), LOC122266551 (122266551); cytosolic phospholipase A2: 122242258; calcium-independent phospholipase A2: 122261956.
* Arachidonate => Prostaglandin G2. Arachidonate + 2 Oxygen <=> Prostaglandin G2 (R01590, EC 1.14.99.1). Catalysed by prostaglandin-endoperoxide synthase 2: 122249372.
* Prostaglandin G2 => Prostaglandin H2. Prostaglandin H2 + Acceptor + H2O <=> Prostaglandin G2 + Reduced acceptor (R00073, EC 1.14.99.1). Catalysed by prostaglandin-endoperoxide synthase 2: 122249372.
* Prostaglandin F2alpha => 15-Keto-prostaglandin F2alpha. Prostaglandin F2alpha + NAD+ <=> 15-Keto-prostaglandin F2alpha + NADH + H+ (R02683, EC 1.1.1.141). Catalysed by 15-hydroxyprostaglandin dehydrogenase (NAD): 122258049.
* Prostaglandin H2 <=> Prostaglandin E2 (R02265, EC 5.3.99.3). Catalysed by microsomal prostaglandin-E synthase 2: Su(P) (122257635).
* Prostaglandin E2 => (5Z,13E)-11alpha-Hydroxy-9,15-dioxoprost-5,13-dienoate. Prostaglandin E2 + NAD+ <=> (5Z,13E)-11alpha-Hydroxy-9,15-dioxoprost-5,13-dienoate + NADH + H+ (R02580, EC 1.1.1.141). Catalysed by 15-hydroxyprostaglandin dehydrogenase (NAD): 122258049.
* (5Z,13E)-11alpha-Hydroxy-9,15-dioxoprost-5,13-dienoate => (5Z)-11alpha-Hydroxy-9,15-dioxoprostanoate. (5Z)-11alpha-Hydroxy-9,15-dioxoprostanoate + NAD+ <=> (5Z,13E)-11alpha-Hydroxy-9,15-dioxoprost-5,13-dienoate + NADH + H+ (R04556, EC 1.3.1.48). Catalysed by prostaglandin reductase 1: 122262587.
* (5Z,13E)-11alpha-Hydroxy-9,15-dioxoprost-5,13-dienoate => (5Z)-11alpha-Hydroxy-9,15-dioxoprostanoate. (5Z)-11alpha-Hydroxy-9,15-dioxoprostanoate + NADP+ <=> (5Z,13E)-11alpha-Hydroxy-9,15-dioxoprost-5,13-dienoate + NADPH + H+ (R04557, EC 1.3.1.48). Catalysed by prostaglandin reductase 1: 122262587.
* Prostaglandin E2 => Prostaglandin F2alpha. Prostaglandin F2alpha + NADP+ <=> Prostaglandin E2 + NADPH + H+ (R02581, EC 1.1.1.184, 1.1.1.189). Catalysed by carbonyl reductase 1: 122260414.
* Prostaglandin H2 <=> Prostaglandin D2 (R02266, EC 5.3.99.2). Catalysed by prostaglandin-H2 D-isomerase / glutathione transferase: 122254922.
* Prostaglandin H2 => Prostaglandin F2alpha. Thioredoxin + Prostaglandin H2 <=> Thioredoxin disulfide + Prostaglandin F2alpha (R09506, EC 1.11.1.20). Catalysed by prostamide/prostaglandin F2alpha synthase: 122249212.
* 15(S)-HPETE => (15S)-15-Hydroxy-5,8,11-cis-13-trans-eicosatetraenoate. 2 Glutathione + 15(S)-HPETE <=> Glutathione disulfide + (15S)-15-Hydroxy-5,8,11-cis-13-trans-eicosatetraenoate + H2O (R07035, EC 1.11.1.12). Catalysed by phospholipid-hydroperoxide glutathione peroxidase: Gtpx (122265622).
* 15(S)-HPETE <=> 15H-11,12-EETA (R07042, EC 1.14.14.1). Catalysed by cytochrome P450 family 2 subfamily J: 122242547, 122243682, 122259834, 122259836.
* 15H-11,12-EETA => 11,12,15-THETA. 15H-11,12-EETA + H2O <=> 11,12,15-THETA (R07044, EC 1.14.14.1). Catalysed by cytochrome P450 family 2 subfamily J: 122242547, 122243682, 122259834, 122259836.
* 15(S)-HPETE <=> 11H-14,15-EETA (R07043, EC 1.14.14.1). Catalysed by cytochrome P450 family 2 subfamily J: 122242547, 122243682, 122259834, 122259836.
* 11H-14,15-EETA => 11,14,15-THETA. 11H-14,15-EETA + H2O <=> 11,14,15-THETA (R07045, EC 1.14.14.1). Catalysed by cytochrome P450 family 2 subfamily J: 122242547, 122243682, 122259834, 122259836.
* Leukotriene A4 => Leukotriene B4. Leukotriene A4 + H2O <=> Leukotriene B4 (R03057, EC 3.3.2.6). Catalysed by leukotriene-A4 hydrolase: LOC122248518 (122248518).
* Leukotriene B4 => 12-Keto-leukotriene B4. Leukotriene B4 + NAD+ <=> 12-Keto-leukotriene B4 + H+ + NADH (R03863, EC 1.3.1.48). Catalysed by prostaglandin reductase 1: 122262587.
* Leukotriene B4 => 12-Keto-leukotriene B4. Leukotriene B4 + NADP+ <=> 12-Keto-leukotriene B4 + H+ + NADPH (R03864, EC 1.3.1.48). Catalysed by prostaglandin reductase 1: 122262587.
* Leukotriene C4 => Leukotriene D4. Leukotriene C4 + H2O <=> Leukotriene D4 + L-Glutamate (R09875, EC 3.4.19.14). Catalysed by gamma-glutamyltranspeptidase / glutathione hydrolase / leukotriene-C4 hydrolase: 122255239.
* 5(S)-HPETE => 5(S)-HETE. 2 Glutathione + 5(S)-HPETE <=> Glutathione disulfide + 5(S)-HETE + H2O (R07034, EC 1.11.1.12). Catalysed by phospholipid-hydroperoxide glutathione peroxidase: Gtpx.
* 12(S)-HPETE <=> Hepoxilin A3 (R07039, EC 5.4.4.7). Catalysed by hydroperoxy icosatetraenoate dehydratase/isomerase: 122248285.
* 12(S)-HPETE <=> Hepoxilin B3 (R07040, EC 5.4.4.7). Catalysed by hydroperoxy icosatetraenoate dehydratase/isomerase: 122248285.
* 12(S)-HPETE => 12(S)-HETE. 2 Glutathione + 12(S)-HPETE <=> Glutathione disulfide + 12(S)-HETE + H2O (R13043, EC 1.11.1.12). Catalysed by phospholipid-hydroperoxide glutathione peroxidase: Gtpx.
* 12(S)-HPETE => 12-OxoETE. 12(S)-HPETE <=> 12-OxoETE + H2O (R13045, EC 4.2.1.152). Catalysed by hydroperoxy icosatetraenoate dehydratase/isomerase: 122248285.
* 12(R)-HPETE => 12-OxoETE. 12(R)-HPETE <=> 12-OxoETE + H2O (R13044, EC 4.2.1.152). Catalysed by hydroperoxy icosatetraenoate dehydratase/isomerase: 122248285.
* Arachidonate => 20-HETE. Arachidonate + [Reduced NADPH---hemoprotein reductase] + Oxygen <=> 20-HETE + [Oxidized NADPH---hemoprotein reductase] + H2O (R07041, EC 1.14.14.80). Catalysed by long-chain fatty acid omega-monooxygenase: LOC122259946 (122259946).
* Arachidonate => 19(S)-HETE. Arachidonate + [Reduced NADPH---hemoprotein reductase] + Oxygen <=> 19(S)-HETE + [Oxidized NADPH---hemoprotein reductase] + H2O (R07046, EC 1.14.14.1, 1.14.14.80). Catalysed by cytochrome P450 family 2 subfamily J: 122242547, 122243682, 122259834, 122259836; long-chain fatty acid omega-monooxygenase: LOC122259946.
* Arachidonate => 14,15-EET. Arachidonate + Oxygen + NADPH + H+ <=> 14,15-EET + NADP+ + H2O (R07048, EC 1.14.14.1). Catalysed by cytochrome P450 family 2 subfamily J: 122242547, 122243682, 122259834, 122259836.
* Arachidonate => 11,12-EET. Arachidonate + Oxygen + NADPH + H+ <=> 11,12-EET + NADP+ + H2O (R07050, EC 1.14.14.1). Catalysed by cytochrome P450 family 2 subfamily J: 122242547, 122243682, 122259834, 122259836.
* Arachidonate => 8,9-EET. Arachidonate + Oxygen + NADPH + H+ <=> 8,9-EET + NADP+ + H2O (R07051, EC 1.14.14.1). Catalysed by cytochrome P450 family 2 subfamily J: 122242547, 122243682, 122259834, 122259836.
* Arachidonate => 5,6-EET. Arachidonate + Oxygen + NADPH + H+ <=> 5,6-EET + NADP+ + H2O (R07052, EC 1.14.14.1). Catalysed by cytochrome P450 family 2 subfamily J: 122242547, 122243682, 122259834, 122259836.

The pathway described above: Arachidonic acid metabolism - Penaeus japonicus (kuruma prawn)
KEGG pathway pja00590
Class: Metabolism > Lipid metabolism
